Biotin biosynthesis in Natronobacterium texcoconense

Class: Cofactor biosynthesis. Proteins placed by automatic annotation (unreviewed entries).

Sub-pathway: biotin from 7,8-diaminononanoate
Step 1 of 2: dethiobiotin synthase (EC 6.3.3.3). Genes: bioD (SAMN04489842_2674, A0A1H1GXV8)
  (7R,8S)-7,8-diammoniononanoate + CO2 + ATP = (4R,5S)-dethiobiotin + ADP + phosphate + 3 H(+) [RHEA:15805]
Step 2 of 2: biotin synthase (EC 2.8.1.6). Genes: bioB (SAMN04489842_2677, A0A1H1GXV4)
  (4R,5S)-dethiobiotin + (sulfur carrier)-SH + 2 reduced [2Fe-2S]-[ferredoxin] + 2 S-adenosyl-L-methionine = (sulfur carrier)-H + biotin + 2 5'-deoxyadenosine + 2 L-methionine + 2 oxidized [2Fe-2S]-[ferredoxin] [RHEA:22060]
